Monobactam biosynthesis - Abyssogena phaseoliformis symbiont
KEGG pathway aphf00261
Organism: Abyssogena phaseoliformis symbiont (Prokaryotes > Bacteria > other Gammaproteobacteria > unclassified Gammaproteobacteria)
Derived from the reference map by orthology, which does not show that the pathway is active here.
Class: Metabolism > Biosynthesis of other secondary metabolites

[Reactions]
L-Aspartate => 4-Phospho-L-aspartate. ATP + L-Aspartate <=> ADP + 4-Phospho-L-aspartate (R00480, EC 2.7.2.4). Catalysed by aspartate kinase: lysC (CVPH_0609).
Sulfate => Adenylyl sulfate. ATP + Sulfate <=> Diphosphate + Adenylyl sulfate (R00529, EC 2.7.7.4). Catalysed by sulfate adenylyltransferase: sat (CVPH_1382).
Pyruvate + L-Aspartate 4-semialdehyde => (2S,4S)-4-Hydroxy-2,3,4,5-tetrahydrodipicolinate. L-Aspartate 4-semialdehyde + Pyruvate <=> (2S,4S)-4-Hydroxy-2,3,4,5-tetrahydrodipicolinate + H2O (R10147, EC 4.3.3.7). Catalysed by 4-hydroxy-tetrahydrodipicolinate synthase: dapA (CVPH_0207).
(2S,4S)-4-Hydroxy-2,3,4,5-tetrahydrodipicolinate => 2,3,4,5-Tetrahydrodipicolinate. 2,3,4,5-Tetrahydrodipicolinate + NAD+ + H2O <=> (2S,4S)-4-Hydroxy-2,3,4,5-tetrahydrodipicolinate + NADH + H+ (R04198, EC 1.17.1.8). Catalysed by 4-hydroxy-tetrahydrodipicolinate reductase: dapB (CVPH_1015).
(2S,4S)-4-Hydroxy-2,3,4,5-tetrahydrodipicolinate => 2,3,4,5-Tetrahydrodipicolinate. 2,3,4,5-Tetrahydrodipicolinate + NADP+ + H2O <=> (2S,4S)-4-Hydroxy-2,3,4,5-tetrahydrodipicolinate + NADPH + H+ (R04199, EC 1.17.1.8). Catalysed by 4-hydroxy-tetrahydrodipicolinate reductase: dapB.

[Other genes on the map]
asd (CVPH_1158): aspartate-semialdehyde dehydrogenase [K00133; EC 1.2.1.11]
